Pathway: Autophagy - other - Cyclopterus lumpus (lumpfish)
KEGG pathway clum04136
Organism: Cyclopterus lumpus (lumpfish) (Eukaryotes > Animals > Fishes > other Teleostei)
Genes are placed on KEGG's reference pathway by orthology. The organism may not use every step.
Class: Cellular Processes > Transport and catabolism

## Interactions and regulation (reference wiring, genes placed by orthology)
* rptor binds mtor.
* mtor binds mlst8.
* The complex of rptor + mtor + mlst8 inhibits the complex of ulk2 + atg13 + atg101 by phosphorylation.
* The complex of rptor + mtor + mlst8 activates igbp1.
* igbp1 activates ppp2cab/117736039 [PPP2C]/117737713 [PPP2C].
* ppp2cab/117736039 [PPP2C]/117737713 [PPP2C] inhibits the complex of ulk2 + atg13 + atg101 by dephosphorylation.
* ulk2 activates atg13.
* atg13 binds atg101.
* pik3c3 activates 1-Phosphatidyl-D-myo-inositol by phosphorylation.
* atg10 activates atg12.
* atg5 binds atg12.
* atg16l1 binds the complex of atg12 + atg5.
* The complex of atg16l1 + atg12 + atg5 indirectly activates gabarapl2 group (gabarapl2, gabarapa, 117728698 [GABARAP], zgc:92606).
* The complex of atg16l1 + atg12 + atg5 activates atg3.
* atg3 activates gabarapl2 group.
* atg4da group (atg4da, atg4b, atg4c, 117735656 [ATG4]) activates gabarapl2 group.
* atg4da group inhibits the complex of gabarapl2 group + Phosphatidylethanolamine.
* atg7 activates atg12 and gabarapl2 group.

## Genes
* pik3c3 (117747790): phosphatidylinositol 3-kinase catalytic subunit type 3 isoform X1 [K00914; EC 2.7.1.137]
* 117736039: serine/threonine-protein phosphatase 2A catalytic subunit beta isoform [K04382; EC 3.1.3.16]
* 117737713: serine/threonine-protein phosphatase 2A catalytic subunit alpha isoform-like [K04382; EC 3.1.3.16]
* ppp2cab (117742883): serine/threonine-protein phosphatase 2A catalytic subunit alpha isoform [K04382; EC 3.1.3.16]
* mtor (117733186): serine/threonine-protein kinase mTOR [K07203; EC 2.7.11.1]
* rptor (117732125): regulatory-associated protein of mTOR isoform X1 [K07204]
* mlst8 (117749205): target of rapamycin complex subunit lst8 [K08266]
* ulk2 (117727930): serine/threonine-protein kinase ULK2 [K08269; EC 2.7.11.1]
* atg13 (117740330): autophagy-related protein 13 isoform X1 [K08331]
* pik3r4 (117745068): phosphoinositide 3-kinase regulatory subunit 4 [K08333; EC 2.7.11.1]
* becn1 (117748518): beclin-1 [K08334]
* atg12 (117745513): ubiquitin-like protein ATG12 [K08336]
* atg7 (117731334): ubiquitin-like modifier-activating enzyme ATG7 [K08337]
* atg5 (117745154): autophagy protein 5 [K08339]
* 117728698: gamma-aminobutyric acid receptor-associated protein-like 2 [K08341]
* gabarapl2 (117731751): gamma-aminobutyric acid receptor-associated protein-like 2 [K08341]
* zgc:92606 (117745502): gamma-aminobutyric acid receptor-associated protein-like 1 [K08341]
* gabarapa (117747809): GABA(A) receptor-associated protein a [K08341]
* atg4da (117729509): cysteine protease ATG4D [K08342; EC 3.4.22.-]
* atg4b (117729803): cysteine protease ATG4B [K08342; EC 3.4.22.-]
* atg4c (117730173): cysteine protease ATG4C isoform X1 [K08342; EC 3.4.22.-]
* 117735656: cysteine protease ATG4D-like [K08342; EC 3.4.22.-]
* atg3 (117746450): ubiquitin-like-conjugating enzyme ATG3 isoform X1 [K08343]
* igbp1 (117737497): immunoglobulin-binding protein 1 [K17606]
* atg10 (117746499): ubiquitin-like-conjugating enzyme ATG10 isoform X1 [K17888]
* atg16l1 (117741441): autophagy-related protein 16-1 isoform X1 [K17890]
* atg2b (117725273): LOW QUALITY PROTEIN: autophagy-related protein 2 homolog B [K17906]
* atg2a (117737848): autophagy-related protein 2 homolog A [K17906]
* atg9b (117745998): autophagy-related protein 9B [K17907]
* atg9a (117751302): autophagy-related protein 9A [K17907]
* wipi1 (117734619): WD repeat domain phosphoinositide-interacting protein 1 isoform X1 [K17908]
* wipi2 (117735209): WD repeat domain phosphoinositide-interacting protein 2 isoform X1 [K17908]
* 117748496: LOW QUALITY PROTEIN: WD repeat domain phosphoinositide-interacting protein 1-like [K17908]
* atg101 (117742442): autophagy-related protein 101 [K19730]
